MapMan bin: Multi-process regulation > Rop-GTPase regulatory system > ROP-activating protein (RopGAP)
Species: Carica papaya
Database: MapMan bin assignment (PLAZA 5.0)
Identifier: 27.4.2
Parent bin: Multi-process regulation > Rop-GTPase regulatory system

Genes assigned to this bin (6):
- Cpa.g.sc144.4
- Cpa.g.sc157.59
- Cpa.g.sc195.6
- Cpa.g.sc21.1
- Cpa.g.sc5.2
- Cpa.g.sc9.152
